Quorum sensing - Faecalibacterium taiwanense
KEGG pathway ftk02024
Organism: Faecalibacterium taiwanense (Prokaryotes > Bacteria > Clostridia > Faecalibacterium)
The steps and any description are KEGG's general ones. This genome's genes are matched to them by orthology.
Only part of this genome's gene assignments is listed here.
Class: Cellular Processes > Cellular community - prokaryotes

Genes
PXT33_012295: trypsin-like serine protease [K01318; EC 3.4.21.19]
PXT33_000670: ABC transporter ATP-binding protein [K01995]
PXT33_011820: ABC transporter ATP-binding protein [K01995]
PXT33_012955: ABC transporter ATP-binding protein [K01995]
PXT33_000665: ABC transporter ATP-binding protein [K01996]
PXT33_011825: ABC transporter ATP-binding protein [K01996]
PXT33_012960: ABC transporter ATP-binding protein [K01996]
PXT33_000680: branched-chain amino acid ABC transporter permease [K01997]
PXT33_012945: branched-chain amino acid ABC transporter permease [K01997]
PXT33_000675: branched-chain amino acid ABC transporter permease [K01998]
PXT33_011815: branched-chain amino acid ABC transporter permease [K01998]
PXT33_012950: branched-chain amino acid ABC transporter permease [K01998]
PXT33_000660: ABC transporter substrate-binding protein [K01999]
PXT33_011805: ABC transporter substrate-binding protein [K01999]
PXT33_012940: ABC transporter substrate-binding protein [K01999]
secA (PXT33_010325): preprotein translocase subunit SecA [K03070; EC 7.4.2.8]
secE (PXT33_011035): preprotein translocase subunit SecE [K03073]
secG (PXT33_007840): preprotein translocase subunit SecG [K03075]
secY (PXT33_014065): preprotein translocase subunit SecY [K03076]
ffh (PXT33_011530): signal recognition particle subunit SRP54 [K03106; EC 3.6.5.4]
ftsY (PXT33_010430): fused signal recognition particle receptor [K03110]
yajC (PXT33_008145): preprotein translocase subunit YajC [K03210]
PXT33_000095: ATP-binding cassette domain-containing protein [K10823]
PXT33_011140: ATP-binding cassette domain-containing protein [K10823]
PXT33_000115: peptide ABC transporter substrate-binding protein [K15580]
PXT33_009745: peptide ABC transporter substrate-binding protein [K15580]
PXT33_011120: ABC transporter substrate-binding protein [K15580]
PXT33_000110: ABC transporter permease [K15581]
PXT33_011125: ABC transporter permease [K15581]
PXT33_000105: ABC transporter permease [K15582]
PXT33_011130: ABC transporter permease [K15582]
PXT33_000100: ABC transporter ATP-binding protein [K15583]
PXT33_011135: ABC transporter ATP-binding protein [K15583]
PXT33_009675: peptidase domain-containing ABC transporter [K20344]
PXT33_009685: HlyD family efflux transporter periplasmic adaptor subunit [K20345]
PXT33_002300: histidine kinase dimerization/phospho-acceptor domain-containing protein [K20487; EC 2.7.13.3]
